One subsystem of EMBL GEMs Mannheimia succiniciproducens MBEL55E, a genome-scale metabolic model of Mannheimia succiniciproducens MBEL55E: 12 reactions and 12 genes.
The model file names no subsystems; reactions are grouped by the subsystem or pathway that their identifiers have in BiGG, VMH, KEGG or MetaCyc, so a group may be only a fragment of its pathway.

- 2-Dehydro-3-deoxy-D-gluconate 6-phosphate → Glyceraldehyde 3-phosphate + Pyruvate in the cytosol. 2-dehydro-3-deoxy-phosphogluconate aldolase (EC 4.1.2.55), encoded by WP_011199725.1 or WP_011199745.1.
- Glyceraldehyde 3-phosphate + Sedoheptulose 7-phosphate ⇌ D-Erythrose 4-phosphate + D-Fructose 6-phosphate in the cytosol. Transaldolase (EC 2.2.1.2), encoded by WP_011201500.1.
- Sedoheptulose 1,7-bisphosphate ⇌ Dihydroxyacetone phosphate + D-Erythrose 4-phosphate in the cytosol. Sedoheptulose 1,7-bisphosphate D-glyceraldehyde-3-phosphate-lyase (EC 4.1.2.13), encoded by WP_011199426.1.
- D-Erythrose 4-phosphate + D-Xylulose 5-phosphate ⇌ D-Fructose 6-phosphate + Glyceraldehyde 3-phosphate in the cytosol. Transketolase (EC 2.2.1.1), encoded by WP_011199241.1.
- Alpha-D-Ribose 5-phosphate + D-Xylulose 5-phosphate ⇌ Glyceraldehyde 3-phosphate + Sedoheptulose 7-phosphate in the cytosol. Transketolase (EC 2.2.1.1), encoded by WP_011199241.1.
- ATP + Sedoheptulose 7-phosphate → ADP + H+ + Sedoheptulose 1,7-bisphosphate in the cytosol. Phosphofructokinase (s7p) (EC 2.7.1.11), encoded by WP_011199559.1.
- NADP+ + Beta D glucose 6 phosphate → 6-phospho-D-glucono-1,5-lactone + H+ + NADPH in the cytosol. Beta-D-Glucose-6-phosphate NADP+ 1-oxoreductase (EC 1.1.1.49), encoded by WP_011199200.1.
- D-Glucose 6-phosphate + NADP+ ⇌ 6-phospho-D-glucono-1,5-lactone + H+ + NADPH in the cytosol. Glucose 6-phosphate dehydrogenase (EC 1.1.1.49), encoded by WP_011199200.1.
- 6-phospho-D-glucono-1,5-lactone + H2O → 6-Phospho-D-gluconate + H+ in the cytosol. 6-phosphogluconolactonase (EC 3.1.1.31), encoded by WP_011199199.1.
- 6-Phospho-D-gluconate + NADP+ → CO2 + NADPH + D-Ribulose 5-phosphate in the cytosol. Phosphogluconate dehydrogenase (EC 1.1.1.44), encoded by WP_011199197.1.
- D-Ribulose 5-phosphate ⇌ D-Xylulose 5-phosphate in the cytosol. Ribulose 5-phosphate 3-epimerase (EC 5.1.3.1), encoded by WP_011201475.1.
- Alpha-D-Ribose 5-phosphate ⇌ D-Ribulose 5-phosphate in the cytosol. Ribose-5-phosphate isomerase (EC 5.3.1.6), encoded by WP_011199565.1 or WP_011200910.1.

Genes: WP_011199725.1, WP_011199745.1, WP_011199426.1, WP_011199200.1, WP_011199197.1, WP_011199559.1, WP_011199199.1, WP_011201475.1, WP_011199565.1, WP_011200910.1, WP_011201500.1, WP_011199241.1

Subsystem: Pentose phosphate pathway